Thymidylate biosynthesis in Candidatus Pelagisphaera phototrophica

Genome GCF_014529625.1 (Verrucomicrobiota); 5 of 7 orthologous groups present.

- NrdD, Anaerobic ribonucleoside-triphosphate reductase (COG1328; EC 1.1.98.6): GA004_RS05675 (WP_283396339.1, 1068 aa)
- Dcd, dCTP deaminase (COG0717; EC 3.5.4.13): GA004_RS02190 (WP_283395655.1, 178 aa)
- Dut2, Dimeric dUTPase (COG4508; EC 3.6.1.23): GA004_RS16675 (WP_283395010.1, 130 aa)
- ThyA, Thymidylate synthase (COG0207; EC 2.1.1.45): GA004_RS03390 (WP_283395889.1, 266 aa)
- Tmk, Thymidylate kinase (COG0125; EC 2.7.4.9): GA004_RS15615 (WP_283394809.1, 214 aa)
Not found in this genome: Dut (COG0756), ThyX (COG1351)
